Galactose metabolism in Pseudomonas kurunegalensis
Subsystem of 485880.11 (emmamglass/ProbioticsAndWomensHealth), a genome-scale metabolic model of Pseudomonas kurunegalensis. It holds 6 reactions and 11 genes.
The model file names no subsystems; reactions are grouped by the subsystem or pathway that their identifiers have in BiGG, VMH, KEGG or MetaCyc, so a group may be only a fragment of its pathway.
Gene identifiers with a prefix, such as ppe:PEPE_0171, appear to be sequence matches in KEGG and can belong to other species.

reaction | equation | compartment | EC | gene rule | PMID
Protein-N(Pai)-Phosphohistidine:D-Galactosamine N(Pai)-Phosphotransferase | D-Chondrosamine + Protein N-pros-phosphohistidine <-> D-Galactosamine 6-phosphate + Protein histidine | cytosol | 2.7.1.69 | ppe:PEPE_0171 | -
4-epimerase | UDP-glucose <-> UDP-galactose | cytosol | 5.1.3.2 | vsc:VSVS12_00392 or rhn:AMJ98_PB00041 or smav:CFF01_12410 or ppg:PputGB1_2726 or ppun:PP4_05360 or acii:C4901_03035 | -
UDP-D-galactopyranose furanomutase | UDP-galactose <-> UDP-D-galacto-1,4-furanose | cytosol | 5.4.99.9 | pars:DRW48_12440 or atm:ANT_29290 | -
Stachyose Fructohydrolase | Stachyose + H2O <-> Manninotriose + D-Fructose | cytosol | 3.2.1.26 | kpj:N559_3834 | -
Sucrose Alpha-Glucohydrolase | H2O + Sucrose <-> D-Fructose + ALPHA-D-GLUCOSE | cytosol | 3.2.1.10, 3.2.1.20, 3.2.1.26 | kpj:N559_3834 or plk:CIK06_22855 | -
Raffinose Fructohydrolase | Melitose + H2O <-> Melibiose + D-Fructose | cytosol | 3.2.1.26 | kpj:N559_3834 | -